Organism: Aliiroseovarius crassostreae. Proteins placed by automatic annotation (unreviewed entries).

Sub-pathway: dUMP from dCTP (dUTP route)
Step 2 of 2: dUTP diphosphatase (EC 3.6.1.23). Genes: dut (AKJ29_16420, A0A0P7IJS5)
  dUTP + H2O = dUMP + diphosphate + H(+) [RHEA:10248]

Pathway: dUMP biosynthesis (pyrimidine metabolism) in Aliiroseovarius crassostreae.
